Organism: Chlamydomonas reinhardtii
Source: MapMan bin assignment (MapMan 3, JGI v5.5)

Genes assigned to this bin (1):
- CHLRE_09g401330v5 (hydrolase)

MapMan bin: N-metabolism > ammonia metabolism > unspecified
Identifier: 12.2.99
Parent bin: N-metabolism > ammonia metabolism
